Organism: Winogradskyella PG-2, genome GCF_000828715.1 (Bacteroidota); 6 of 7 orthologous groups of one pathway present.

- NqrA, Na+-transporting NADH:ubiquinone oxidoreductase, subunit NqrA (COG1726; EC 7.2.1.1): WPG_RS09845 (WP_045471950.1, 449 aa)
- NqrB, Na+-transporting NADH:ubiquinone oxidoreductase, subunit NqrB (COG1805; EC 7.2.1.1): WPG_RS09850 (WP_045471954.1, 408 aa)
- NqrC, Na+-transporting NADH:ubiquinone oxidoreductase, subunit NqrC (COG2869; EC 7.2.1.1): WPG_RS09855 (WP_045471956.1, 249 aa)
- NqrD, Na+-transporting NADH:ubiquinone oxidoreductase, subunit NqrD (COG1347; EC 7.2.1.1): WPG_RS09860 (WP_045471958.1, 210 aa)
- NqrE, Na+-transporting NADH:ubiquinone oxidoreductase, subunit NqrE (COG2209; EC 7.2.1.1): WPG_RS09865 (WP_084221560.1, 245 aa)
- NqrF, Na+-transporting NADH:ubiquinone oxidoreductase, subunit NqrF (COG2871; EC 7.2.1.1): WPG_RS09870 (WP_045471962.1, 437 aa)
Not found in this genome: NqrM (COG2991)

Pathway or system: Na+-translocating NADH dehydrogenase.
